Bacillus subtilis SRCM103629

Carbohydrate-active enzymes of this genome, by CAZy family (locus or protein name [GenBank protein]).
Taxonomy ID: 1423
Lineage: cellular organisms; Bacteria; Bacillati; Bacillota; Bacilli; Caryophanales; Bacillaceae; Bacillus; group; Bacillus subtilis
Glycoside Hydrolases (GH) in 52 proteins; GlycosylTransferases (GT) in 48 proteins; Polysaccharide Lyases (PL) in 7 proteins; Carbohydrate Esterases (CE) in 11 proteins; Carbohydrate-Binding Modules (CBM) in 27 proteins

GH1
  ETL58_10580 [QAW41912.1]
  ETL58_21015 [QAW43885.1]
  ETL58_02050 [QAW40332.1]
  ETL58_03265 [QAW40552.1]
  ETL58_20555 [QAW43795.1]
GH3
  ETL58_01155 [QAW40172.1]
GH4
  ETL58_04815 [QAW40841.1]
  ETL58_20185 [QAW43723.1]
  ETL58_15660 [QAW42881.1]
  ETL58_04280 [QAW40739.1]
GH5+CBM3
  ETL58_10110 [QAW41829.1]
GH11
  ETL58_10520 [QAW41904.1]
GH13
  ETL58_01750 [QAW40276.1]
  ETL58_04630 (TreC) [QAW40805.1]
  ETL58_18000 [QAW43303.1]
  ETL58_16305 [QAW42982.1]
GH13+CBM26
  ETL58_01855 [QAW40296.1]
GH16
  ETL58_20440 [QAW43773.1]
GH18
  ETL58_17730 [QAW43252.1]
  ETL58_07840 [QAW41397.1]
GH23
  ETL58_10685 [QAW41930.1]
  ETL58_06625 [QAW44022.1]
GH26
  ETL58_03285 [QAW40556.1]
GH26+CBM23
  ETL58_10570 [QAW41910.1]
GH30
  ETL58_10120 [QAW41831.1]
GH32
  ETL58_17945 [QAW43294.1]
  ETL58_19895 [QAW43667.1]
GH32+CBM66
  ETL58_13950 [QAW42547.1]
GH36
  ETL58_10605 [QAW41916.1]
GH42
  ETL58_04255 [QAW40734.1]
  ETL58_17785 [QAW43263.1]
GH43
  ETL58_20615 [QAW43806.1]
  ETL58_14910 [QAW42735.1]
GH43+CBM6
  ETL58_10125 [QAW41832.1]
GH43+CBM91
  ETL58_09795 [QAW41771.1]
GH46
  ETL58_13870 [QAW42532.1]
GH51
  ETL58_14865 [QAW42726.1]
  ETL58_14750 [QAW42703.1]
GH53
  ETL58_17780 [QAW43262.1]
GH65
  ETL58_18005 [QAW43304.1]
GH68
  ETL58_17940 [QAW43293.1]
GH73
  ETL58_18670 [QAW43431.1]
  ETL58_16200 [QAW42964.1]
GH105
  ETL58_04215 [QAW40726.1]
  ETL58_15575 [QAW44071.1]
GH126
  ETL58_02505 [QAW40418.1]
GH171
  ETL58_01150 [QAW40171.1]
GT1
  ETL58_03205 [QAW40540.1]
  ETL58_10845 [QAW41959.1]
  ETL58_06990 [QAW41231.1]
GT2
  ETL58_07365 [QAW41304.1]
  ETL58_19825 [QAW43653.1]
  ETL58_17865 [QAW43279.1]
  ETL58_19865 [QAW43661.1]
  ETL58_02520 [QAW40420.1]
  ETL58_04990 [QAW40876.1]
  ETL58_11050 [QAW41999.1]
  ETL58_18615 [QAW44090.1]
  ETL58_18580 [QAW43415.1]
  ETL58_18625 [QAW43423.1]
  ETL58_17855 [QAW43277.1]
  ETL58_07620 [QAW41354.1]
  ETL58_18550 [QAW43409.1]
  ETL58_09740 [QAW44041.1]
  ETL58_17880 [QAW43282.1]
  ETL58_18515 [QAW43403.1]
  ETL58_04380 [QAW40757.1]
GT4
  ETL58_11500 (BshA) [QAW42086.1]
  ETL58_17875 [QAW43281.1]
  ETL58_18585 [QAW43416.1]
  ETL58_12765 [QAW42327.1]
  ETL58_18590 (fragment) [QAW43417.1]
  ETL58_15960 [QAW42941.1]
  ETL58_18510 (fragment) [QAW44088.1]
  ETL58_18535 [QAW43407.1]
  ETL58_17885 [QAW43283.1]
  ETL58_15975 [QAW42944.1]
GT5
  ETL58_15995 (GlgA) [QAW42948.1]
GT8
  ETL58_20090 [QAW43705.1]
GT26
  ETL58_18640 [QAW43426.1]
GT28
  ETL58_11200 [QAW42029.1]
  ETL58_07600 (fragment) [QAW41350.1]
  ETL58_08575 (MurG) [QAW41539.1]
GT35
  ETL58_15990 [QAW42947.1]
GT51
  ETL58_05865 [QAW41023.1]
  ETL58_16420 [QAW43005.1]
  ETL58_11430 [QAW42072.1]
  ETL58_19615 [QAW43613.1]
GT119
  ETL58_19935 [QAW43675.1]
  ETL58_08570 (SpovE) [QAW41538.1]
  ETL58_08385 [QAW41502.1]
GT122
  ETL58_17870 [QAW43280.1]
GTnc
  ETL58_19795 [QAW43647.1]
  ETL58_04375 [QAW40756.1]
  ETL58_04385 [QAW40758.1]
PL1
  ETL58_04510 [QAW40781.1]
  ETL58_10405 [QAW41883.1]
PL3
  ETL58_18210 [QAW43343.1]
PL9
  ETL58_19030 [QAW43503.1]
PL11
  ETL58_04240 [QAW40731.1]
  ETL58_04245 [QAW40732.1]
PL26
  ETL58_04260 [QAW40735.1]
CE4
  ETL58_00940 (PdaB) [QAW40155.1]
  ETL58_09320 [QAW41686.1]
  ETL58_06930 [QAW41219.1]
  ETL58_04710 (PdaA) [QAW40821.1]
  ETL58_05625 [QAW40980.1]
CE7
  ETL58_01925 [QAW40309.1]
CE9
  ETL58_18240 (NagA) [QAW43349.1]
CE12
  ETL58_20465 [QAW43778.1]
  ETL58_04250 [QAW40733.1]
  ETL58_04225 [QAW40728.1]
CE14
  ETL58_11505 (Bshb1) [QAW42087.1]
CBM34+GH13
  ETL58_18030 [QAW43309.1]
CBM48+GH13
  ETL58_16010 (GlgB) [QAW42951.1]
CBM50
  ETL58_07320 [QAW41296.1]
  ETL58_14390 [QAW42632.1]
  ETL58_11780 [QAW42141.1]
  ETL58_07980 [QAW44032.1]
  ETL58_14535 [QAW42661.1]
  ETL58_13350 [QAW42439.1]
  ETL58_07115 [QAW41256.1]
  ETL58_07835 [QAW41396.1]
  ETL58_03705 [QAW40629.1]
  ETL58_07255 [QAW41283.1]
CBM50+CBM50
  ETL58_10725 [QAW41938.1]
CBM50+CBM50+CBM50
  ETL58_05510 [QAW40958.1]
CBM50+CBM50+CBM50+CBM50
  ETL58_10840 [QAW41958.1]
CBM50+CBM50+CBM50+CBM50+CBM50
  ETL58_05485 [QAW40953.1]
CBM50+CBM50+GH18
  ETL58_03200 [QAW40539.1]
  ETL58_00110 [QAW40015.1]
CBM63
  ETL58_10395 [QAW41882.1]
CBM68+CBM48+GH13
  ETL58_15485 (PulA) [QAW42849.1]